Pathway: Citrate cycle (TCA cycle) - Mesorhizobium ciceri biovar biserrulae
KEGG pathway mci00020
Organism: Mesorhizobium ciceri biovar biserrulae (Prokaryotes > Bacteria > Alphaproteobacteria > Mesorhizobium)
Projected from a reference pathway through KEGG orthologs, so not all of it need apply to this organism.
Class: Metabolism > Carbohydrate metabolism

Citrate cycle (TCA cycle, Krebs cycle) (module M00009, complete in this genome)
Step 1: Acetyl-CoA + Oxaloacetate <=> Citrate. Citrate + CoA <=> Acetyl-CoA + H2O + Oxaloacetate (R00351, EC 2.3.3.1). Catalysed by citrate synthase: Mesci_1331, Mesci_1332, Mesci_3969.
Step 2: Citrate <=> Isocitrate. Citrate <=> cis-Aconitate + H2O (R01325, EC 4.2.1.3). Catalysed by aconitate hydratase A / 2-methylisocitrate dehydratase: Mesci_0969. Then: Isocitrate <=> cis-Aconitate + H2O (R01900, EC 4.2.1.3). Catalysed by aconitate hydratase A / 2-methylisocitrate dehydratase: Mesci_0969. Alternatively: Citrate <=> Isocitrate (R01324, EC 4.2.1.3). Catalysed by aconitate hydratase A / 2-methylisocitrate dehydratase: Mesci_0969.
Step 3: Isocitrate => 2-Oxoglutarate. Isocitrate + NADP+ <=> Oxalosuccinate + NADPH + H+ (R01899, EC 1.1.1.42). Catalysed by isocitrate dehydrogenase: Mesci_4376. Then: Oxalosuccinate <=> 2-Oxoglutarate + CO2 (R00268, EC 1.1.1.42). Catalysed by isocitrate dehydrogenase: Mesci_4376. Alternatively: Isocitrate + NADP+ <=> 2-Oxoglutarate + CO2 + NADPH + H+ (R00267, EC 1.1.1.42). Catalysed by isocitrate dehydrogenase: Mesci_4376.
Step 4: 2-Oxoglutarate + Enzyme N6-(lipoyl)lysine => [Dihydrolipoyllysine-residue succinyltransferase] S-succinyldihydrolipoyllysine. 2-Oxoglutarate + Thiamin diphosphate <=> 3-Carboxy-1-hydroxypropyl-ThPP + CO2 (R00621, EC 1.2.4.2). Catalysed by 2-oxoglutarate dehydrogenase E1 component: Mesci_0991. Then: 3-Carboxy-1-hydroxypropyl-ThPP + Enzyme N6-(lipoyl)lysine <=> [Dihydrolipoyllysine-residue succinyltransferase] S-succinyldihydrolipoyllysine + Thiamin diphosphate (R03316, EC 1.2.4.2). Catalysed by 2-oxoglutarate dehydrogenase E1 component: Mesci_0991. Alternatively: 2-Oxoglutarate + Enzyme N6-(lipoyl)lysine <=> [Dihydrolipoyllysine-residue succinyltransferase] S-succinyldihydrolipoyllysine + CO2 (R01700, EC 1.2.4.2). Catalysed by 2-oxoglutarate dehydrogenase E1 component: Mesci_0991.
Step 5: [Dihydrolipoyllysine-residue succinyltransferase] S-succinyldihydrolipoyllysine <=> Succinyl-CoA + Enzyme N6-(dihydrolipoyl)lysine. Succinyl-CoA + Enzyme N6-(dihydrolipoyl)lysine <=> CoA + [Dihydrolipoyllysine-residue succinyltransferase] S-succinyldihydrolipoyllysine (R02570, EC 2.3.1.61). Catalysed by 2-oxoglutarate dehydrogenase E2 component (dihydrolipoamide succinyltransferase): Mesci_0992.
Step 6: Enzyme N6-(dihydrolipoyl)lysine <=> Enzyme N6-(lipoyl)lysine. Enzyme N6-(dihydrolipoyl)lysine + NAD+ <=> Enzyme N6-(lipoyl)lysine + NADH + H+ (R07618, EC 1.8.1.4). Catalysed by dihydrolipoyl dehydrogenase: Mesci_0884, Mesci_0995, Mesci_3699.
Step 7: Succinyl-CoA <=> Succinate. ATP + Succinate + CoA <=> ADP + Orthophosphate + Succinyl-CoA (R00405, EC 6.2.1.5). Catalysed by succinyl-CoA synthetase alpha subunit: Mesci_0990; succinyl-CoA synthetase beta subunit: Mesci_0988.
Step 8: Succinate <=> Fumarate. Quinone + Succinate <=> Hydroquinone + Fumarate (R02164, EC 1.3.5.1). Catalysed by succinate dehydrogenase flavoprotein subunit: Mesci_1017; succinate dehydrogenase iron-sulfur subunit: Mesci_1018; succinate dehydrogenase cytochrome b subunit: Mesci_1015; succinate dehydrogenase membrane anchor subunit: Mesci_1016, Mesci_6094.
Step 9: Fumarate <=> (S)-Malate. (S)-Malate <=> Fumarate + H2O (R01082, EC 4.2.1.2). Catalysed by fumarate hydratase, class I: Mesci_5684; fumarate hydratase, class II: Mesci_4646.
Step 10: (S)-Malate <=> Oxaloacetate. (S)-Malate + NAD+ <=> Oxaloacetate + NADH + H+ (R00342, EC 1.1.1.37). Catalysed by malate dehydrogenase: Mesci_0987.

Pyruvate oxidation, pyruvate => acetyl-CoA (module M00307, complete in this genome)
Step 1: Pyruvate + Thiamin diphosphate => 2-(alpha-Hydroxyethyl)thiamine diphosphate. Pyruvate + Thiamin diphosphate <=> 2-(alpha-Hydroxyethyl)thiamine diphosphate + CO2 (R00014, EC 1.2.4.1). Catalysed by pyruvate dehydrogenase E1 component subunit alpha: Mesci_3695; pyruvate dehydrogenase E1 component subunit beta: Mesci_3696.
Step 2: 2-(alpha-Hydroxyethyl)thiamine diphosphate + Enzyme N6-(lipoyl)lysine <=> [Dihydrolipoyllysine-residue acetyltransferase] S-acetyldihydrolipoyllysine + Thiamin diphosphate (R03270, EC 1.2.4.1). Catalysed by pyruvate dehydrogenase E1 component subunit alpha: Mesci_3695; pyruvate dehydrogenase E1 component subunit beta: Mesci_3696.
Step 3: [Dihydrolipoyllysine-residue acetyltransferase] S-acetyldihydrolipoyllysine <=> Acetyl-CoA + Enzyme N6-(dihydrolipoyl)lysine. Acetyl-CoA + Enzyme N6-(dihydrolipoyl)lysine <=> CoA + [Dihydrolipoyllysine-residue acetyltransferase] S-acetyldihydrolipoyllysine (R02569, EC 2.3.1.12). Catalysed by pyruvate dehydrogenase E2 component (dihydrolipoyllysine-residue acetyltransferase): Mesci_1465, Mesci_3697.
* Alternative to steps 1-3: Pyruvate => Acetyl-CoA. Pyruvate + CoA + NAD+ <=> Acetyl-CoA + CO2 + NADH + H+ (R00209, EC 1.2.1.104). Catalysed by pyruvate dehydrogenase E1 component subunit alpha: Mesci_3695; pyruvate dehydrogenase E1 component subunit beta: Mesci_3696; dihydrolipoyl dehydrogenase: Mesci_0884, Mesci_0995, Mesci_3699; pyruvate dehydrogenase E2 component (dihydrolipoyllysine-residue acetyltransferase): Mesci_1465, Mesci_3697.
Step 4: Enzyme N6-(dihydrolipoyl)lysine <=> Enzyme N6-(lipoyl)lysine. Reaction R07618 (Mesci_0884, Mesci_0995, Mesci_3699), as in step 6 of module M00009.

Further reactions
* Oxaloacetate => Phosphoenolpyruvate. ATP + Oxaloacetate <=> ADP + Phosphoenolpyruvate + CO2 (R00341, EC 4.1.1.49). Catalysed by phosphoenolpyruvate carboxykinase (ATP): Mesci_0470.
* Pyruvate => Oxaloacetate. ATP + Pyruvate + HCO3- <=> ADP + Orthophosphate + Oxaloacetate (R00344, EC 6.4.1.1). Catalysed by pyruvate carboxylase: Mesci_1240.

Modules complete in this genome
* Citrate cycle, first carbon oxidation, oxaloacetate => 2-oxoglutarate (M00010)
* Citrate cycle, second carbon oxidation, 2-oxoglutarate => oxaloacetate (M00011)
* Gluconeogenesis, oxaloacetate => fructose-6P (M00003)
* Citrate cycle (TCA cycle, Krebs cycle) (M00009)
* Pyruvate oxidation, pyruvate => acetyl-CoA (M00307)
